# Folate biosynthesis - Streptomyces argyrophylli
KEGG pathway sarg00790
Organism: Streptomyces argyrophylli (Prokaryotes > Bacteria > Actinomycetota > Streptomyces)
The steps and any description are KEGG's general ones. This genome's genes are matched to them by orthology.
Class: Metabolism > Metabolism of cofactors and vitamins

## Tetrahydrofolate biosynthesis, GTP => THF (module M00126, partly present)
1. GTP => Formamidopyrimidine nucleoside triphosphate. GTP + H2O <=> Formamidopyrimidine nucleoside triphosphate (R00428, EC 3.5.4.16). Catalysed by GTP cyclohydrolase IA: folE (HKX69_15365).
2. Formamidopyrimidine nucleoside triphosphate => 2,5-Diaminopyrimidine nucleoside triphosphate. Formamidopyrimidine nucleoside triphosphate + H2O <=> 2,5-Diaminopyrimidine nucleoside triphosphate + Formate (R05046, EC 3.5.4.16). Catalysed by GTP cyclohydrolase IA: folE.
3. 2,5-Diaminopyrimidine nucleoside triphosphate <=> 2,5-Diamino-6-(5'-triphosphoryl-3',4'-trihydroxy-2'-oxopentyl)-amino-4-oxopyrimidine (R05048, EC 3.5.4.16). Catalysed by GTP cyclohydrolase IA: folE.
4. 2,5-Diamino-6-(5'-triphosphoryl-3',4'-trihydroxy-2'-oxopentyl)-amino-4-oxopyrimidine => 7,8-Dihydroneopterin 3'-triphosphate. 7,8-Dihydroneopterin 3'-triphosphate + H2O <=> 2,5-Diamino-6-(5'-triphosphoryl-3',4'-trihydroxy-2'-oxopentyl)-amino-4-oxopyrimidine (R04639, EC 3.5.4.16). Catalysed by GTP cyclohydrolase IA: folE.
5. 7,8-Dihydroneopterin 3'-triphosphate => Dihydroneopterin phosphate. Reaction R04638. No gene is listed for this step.
6. Dihydroneopterin phosphate => 7,8-Dihydroneopterin. Reaction R04621. No gene is listed for this step.
  Alternative to steps 5-6: 7,8-Dihydroneopterin 3'-triphosphate => 7,8-Dihydroneopterin. 7,8-Dihydroneopterin 3'-triphosphate + 3 H2O <=> 7,8-Dihydroneopterin + 3 Orthophosphate (R04620, EC 3.1.3.1). Catalysed by alkaline phosphatase: HKX69_03155; alkaline phosphatase D: HKX69_25620, HKX69_29830.
7. 7,8-Dihydroneopterin => 6-(Hydroxymethyl)-7,8-dihydropterin. 7,8-Dihydroneopterin <=> Glycolaldehyde + 6-(Hydroxymethyl)-7,8-dihydropterin (R03504, EC 4.1.2.25). Catalysed by 7,8-dihydroneopterin aldolase/epimerase/oxygenase: folB (HKX69_15350).
8. 6-(Hydroxymethyl)-7,8-dihydropterin => 6-Hydroxymethyl-7,8-dihydropterin diphosphate. ATP + 6-(Hydroxymethyl)-7,8-dihydropterin <=> AMP + 6-Hydroxymethyl-7,8-dihydropterin diphosphate (R03503, EC 2.7.6.3). Catalysed by 2-amino-4-hydroxy-6-hydroxymethyldihydropteridine diphosphokinase: folK (HKX69_15355).
9. From the product of step 7: 6-(Hydroxymethyl)-7,8-dihydropterin => Dihydropteroate. 6-(Hydroxymethyl)-7,8-dihydropterin + 4-Aminobenzoate <=> Dihydropteroate + H2O (R03066, EC 2.5.1.15). Catalysed by dihydropteroate synthase: folP (HKX69_15340).
10. From the product of step 8: 6-Hydroxymethyl-7,8-dihydropterin diphosphate => Dihydropteroate. 6-Hydroxymethyl-7,8-dihydropterin diphosphate + 4-Aminobenzoate <=> Diphosphate + Dihydropteroate (R03067, EC 2.5.1.15). Catalysed by dihydropteroate synthase: folP.
11. Dihydropteroate => Dihydrofolate. ATP + Dihydropteroate + L-Glutamate <=> ADP + Orthophosphate + Dihydrofolate (R02237, EC 6.3.2.12, 6.3.2.17). Catalysed by dihydrofolate synthase / folylpolyglutamate synthase: HKX69_22975.
12. Dihydrofolate <=> Tetrahydrofolate. Reaction R00936 or R00939. No gene is listed for this step.

## Molybdenum cofactor biosynthesis, GTP => molybdenum cofactor (module M00880, partly present)
1. GTP => (8S)-3',8-Cyclo-7,8-dihydroguanosine 5'-triphosphate. GTP + S-Adenosyl-L-methionine + Reduced acceptor <=> (8S)-3',8-Cyclo-7,8-dihydroguanosine 5'-triphosphate + 5'-Deoxyadenosine + L-Methionine + Acceptor (R09394, EC 4.1.99.22). Catalysed by GTP 3',8-cyclase: moaA (HKX69_26990).
2. (8S)-3',8-Cyclo-7,8-dihydroguanosine 5'-triphosphate => Precursor Z. (8S)-3',8-Cyclo-7,8-dihydroguanosine 5'-triphosphate + H2O <=> Precursor Z + Diphosphate (R11372, EC 4.6.1.17). Catalysed by cyclic pyranopterin monophosphate synthase: moaC (HKX69_19880).
3. Precursor Z => Molybdopterin. Precursor Z + 2 Thiocarboxy-[sulfur-carrier protein] <=> Molybdopterin + 2 Sulfur-carrier protein (R09395, EC 2.8.1.12). Catalysed by molybdopterin synthase catalytic subunit: HKX69_11665.
4. Molybdopterin => Adenylated molybdopterin. Reaction R09726. No gene is listed for this step.
5. Adenylated molybdopterin => Molybdoenzyme molybdenum cofactor. Adenylated molybdopterin + Molybdate <=> Molybdoenzyme molybdenum cofactor + AMP + H2O (R09735, EC 2.10.1.1). Catalysed by molybdopterin molybdotransferase: HKX69_16980, HKX69_19875.

## Further reactions
  GTP => 2,5-Diamino-6-(5-phospho-D-ribosylamino)pyrimidin-4(3H)-one. GTP + 4 H2O <=> Formate + 2,5-Diamino-6-(5-phospho-D-ribosylamino)pyrimidin-4(3H)-one + 2 Orthophosphate (R00425, EC 3.5.4.25). Catalysed by GTP cyclohydrolase II: HKX69_00240, ribA (HKX69_04975), HKX69_18315; 3,4-dihydroxy 2-butanone 4-phosphate synthase / GTP cyclohydrolase II: ribA (HKX69_04975), HKX69_29000.
  7,8-Dihydroneopterin => 7,8-Dihydroxanthopterin. 7,8-Dihydroneopterin + Oxygen <=> 7,8-Dihydroxanthopterin + Formate + Glycolaldehyde (R11037, EC 1.13.11.81). Catalysed by 7,8-dihydroneopterin aldolase/epimerase/oxygenase: folB.
  7,8-Dihydroneopterin <=> 7,8-Dihydromonapterin (R11073, EC 5.1.99.8). Catalysed by 7,8-dihydroneopterin aldolase/epimerase/oxygenase: folB.
  Tetrahydrofolate <=> THF-L-glutamate. ATP + Tetrahydrofolate + L-Glutamate <=> ADP + Orthophosphate + THF-L-glutamate (R00942, EC 6.3.2.17). Catalysed by dihydrofolate synthase / folylpolyglutamate synthase: HKX69_22975.
  4a-Hydroxytetrahydrobiopterin => Dihydrobiopterin. 4a-Hydroxytetrahydrobiopterin <=> Dihydrobiopterin + H2O (R04734, EC 4.2.1.96). Catalysed by 4a-hydroxytetrahydrobiopterin dehydratase: HKX69_05290.
  Chorismate => 4-Amino-4-deoxychorismate. Chorismate + L-Glutamine <=> 4-Amino-4-deoxychorismate + L-Glutamate (R01716, EC 2.6.1.85). Catalysed by para-aminobenzoate synthetase component II: HKX69_17265; para-aminobenzoate synthetase component I: HKX69_28530.
  THF-polyglutamate <=> THF-polyglutamate. ATP + THF-polyglutamate(n) + L-Glutamate <=> ADP + Orthophosphate + THF-polyglutamate(n+1) (R04241, EC 6.3.2.17). Catalysed by dihydrofolate synthase / folylpolyglutamate synthase: HKX69_22975.

## Compounds on the reference map, across all species
GTP; Tetrahydrofolate; 5-Phospho-alpha-D-ribose 1-diphosphate; 4-Hydroxybenzoate; Chorismate; Glycolaldehyde; Dihydrobiopterin; Tetrahydrobiopterin; Dihydrofolate; Folate; 4-Aminobenzoate; Sepiapterin; Dihydropteroate; 5,6,7,8-Tetrahydromethanopterin; 6-(Hydroxymethyl)-7,8-dihydropterin; 2,5-Diamino-6-(5-phospho-D-ribosylamino)pyrimidin-4(3H)-one; Pyrimidodiazepine; 7,8-Dihydrobiopterin; THF-polyglutamate; 6-Pyruvoyltetrahydropterin; 6-Lactoyl-5,6,7,8-tetrahydropterin; 6-Hydroxymethyl-7,8-dihydropterin diphosphate; 7,8-Dihydroneopterin; 7,8-Dihydroneopterin 3'-triphosphate; Formamidopyrimidine nucleoside triphosphate; 2,5-Diaminopyrimidine nucleoside triphosphate; Molybdopterin; Dihydroneopterin phosphate; Neopterin; 7,8-Dihydromethanopterin; 2,5-Diamino-6-(5'-triphosphoryl-3',4'-trihydroxy-2'-oxopentyl)-amino-4-oxopyrimidine; Biopterin; THF-L-glutamate; 4-Amino-4-deoxychorismate; 4a-Hydroxytetrahydrobiopterin; 7-Cyano-7-carbaguanine; 7-Aminomethyl-7-carbaguanine; Molybdoenzyme molybdenum cofactor; Precursor Z; Tetrahydrosarcinapterin; Adenylated molybdopterin; Guanylyl molybdenum cofactor; 6-Carboxy-5,6,7,8-tetrahydropterin; 7-Carboxy-7-carbaguanine; L-threo-Tetrahydrobiopterin; 4-(beta-D-Ribofuranosyl)aniline 5'-phosphate; N-[(7,8-Dihydropterin-6-yl)methyl]-4-(beta-D-ribofuranosyl)aniline 5'-phosphate; 7,8-Dihydroneopterin 2'-phosphate; 7,8-Dihydroneopterin 2',3'-cyclic phosphate; 5,6,7,8-Tetrahydromonapterin; 7,8-Dihydromonapterin; 7,8-Dihydroxanthopterin; 7,8-Dihydromonapterin 3'-triphosphate; 4-(beta-D-Ribofuranosyl)phenol 5'-phosphate; (8S)-3',8-Cyclo-7,8-dihydroguanosine 5'-triphosphate; Cytidylyl molybdenum cofactor; Thio-molybdenum cofactor; 6-(1'-Hydroxy-2'-oxopropyl)-tetrahydropterin

## Related pathways
  Purine metabolism; Benzoate degradation; Phenylalanine, tyrosine and tryptophan biosynthesis; One carbon pool by folate; Methane metabolism
